Organism: Triticum turgidum
Source: MapMan bin assignment (PLAZA 5.0)

Genes assigned to this bin (6):
TRITD7Av1G265310, TRITD1Av1G209560, TRITD7Bv1G217040, TRITD4Bv1G135090, TRITD1Bv1G214650, TRITD4Av1G035120

MapMan bin: Protein modification > phosphorylation > TKL protein kinase superfamily > receptor-like protein kinase (RLCK-XI)
Identifier: 18.4.1.41
Parent bin: Protein modification > phosphorylation > TKL protein kinase superfamily
